# Arginine biosynthesis - Ligilactobacillus animalis
KEGG pathway lani00220
Organism: Ligilactobacillus animalis (Prokaryotes > Bacteria > Bacilli > Ligilactobacillus)
Genes are placed on KEGG's reference pathway by orthology. The organism may not use every step.
Only part of this genome's gene assignments is listed here.
Class: Metabolism > Amino acid metabolism

Ornithine-ammonia cycle (module M00978, partly present)
1. Ammonia => L-Glutamine. ATP + L-Glutamate + Ammonia <=> ADP + Orthophosphate + L-Glutamine (R00253, EC 6.3.1.2). Catalysed by glutamine synthetase: glnA (FAX13_04450).
2. L-Glutamine => Carbamoyl phosphate. 2 ATP + L-Glutamine + HCO3- + H2O <=> 2 ADP + Orthophosphate + L-Glutamate + Carbamoyl phosphate (R00575, EC 6.3.5.5). Catalysed by carbamoyl-phosphate synthase large subunit: carB (FAX13_05185); carbamoyl-phosphate synthase small subunit: carA (FAX13_05190).
3. Carbamoyl phosphate => L-Citrulline. Reaction R01398.
4. L-Citrulline => N-(L-Arginino)succinate. Reaction R01954.
5. N-(L-Arginino)succinate => L-Arginine. N-(L-Arginino)succinate <=> Fumarate + L-Arginine (R01086, EC 4.3.2.1). Catalysed by argininosuccinate lyase: argH (FAX13_07650).
6. L-Arginine => CO2 + Ammonia. Reaction R13308.

Further reactions
  L-Glutamine => Ammonia. L-Glutamine + H2O <=> L-Glutamate + Ammonia (R00256, EC 3.5.1.2, 6.3.5.5). Catalysed by carbamoyl-phosphate synthase large subunit: carB; carbamoyl-phosphate synthase small subunit: carA; phosphoribosylformylglycinamidine synthase subunit PurQ / glutaminase: purQ (FAX13_06550).
